A KEGG organism pathway
Organism: Pseudomonas tussilaginis (Prokaryotes > Bacteria > other Gammaproteobacteria > Pseudomonas)
Projected from a reference pathway through KEGG orthologs, so not all of it need apply to this organism.
Only part of this genome's gene assignments is listed here.

## Interactions and regulation (reference wiring, genes placed by orthology)
* Key: -> activation, -| inhibition, => induced expression, =| repressed expression, --- binding, -+- dissociation, ..> indirect effect, -/- lost interaction, ... state change.
* tusD -> tusC

## Genes
* thiI (QC631_023890): tRNA uracil 4-sulfurtransferase [K03151; EC 2.8.1.4]
* thiS (QC631_024200): sulfur carrier protein [K03154]
* moaE (QC631_003775): molybdopterin synthase catalytic subunit [K03635; EC 2.8.1.12]
* moaC (QC631_003765): cyclic pyranopterin monophosphate synthase [K03637; EC 4.6.1.17]
* moaB (QC631_007490): molybdopterin adenylyltransferase [K03638; EC 2.7.7.75]
* moaB (QC631_014435): molybdopterin adenylyltransferase [K03638; EC 2.7.7.75]
* tusD (QC631_015675): tRNA 2-thiouridine synthesizing protein D [K07235; EC 2.8.1.-]
* tusC (QC631_015680): tRNA 2-thiouridine synthesizing protein C [K07236]

Name of this pathway: Sulfur relay system - Pseudomonas tussilaginis
KEGG pathway ptus04122
Class: Genetic Information Processing > Folding, sorting and degradation
